Pantothenate and CoA biosynthesis in unclassified Mediterranea (metagenomic species pangenome msp_1278)
Subsystem of Gut microbiome atlas model msp_1278, a genome-scale metabolic model of unclassified Mediterranea (metagenomic species pangenome msp_1278). It holds 11 reactions.
The model file names no subsystems; reactions are grouped by the subsystem or pathway that their identifiers have in BiGG, VMH, KEGG or MetaCyc, so a group may be only a fragment of its pathway.

reaction | equation | compartment | EC | gene rule | PMID
rxn00003: 2-Acetolactate pyruvate-lyase (carboxylating) | 2 Pyruvate + H+ => CO2 + ALCTT | cytosol | 2.2.1.6, 4.1.3.18 | - | -
rxn02186: 2,3-Dihydroxy-3-methylbutanoate:NADP+ oxidoreductase (isomerizing) | NADPH + H+ + ALCTT => NADP + 2,3-Dihydroxy-isovalerate | cytosol | 1.1.1.86 | - | -
rxn00898: 2,3-Dihydroxy-3-methylbutanoate hydro-lyase | 2,3-Dihydroxy-isovalerate => H2O + 3-Methyl-2-oxobutanoate | cytosol | 4.2.1.9 | - | -
rxn02128: ATP:pantothenate 4'-phosphotransferase | ATP + Pantetheine => ADP + Phosphopantetheine | cytosol | 2.7.1.33, 2.7.1.34 | - | -
rxn02175: ATP:pantetheine-4'-phosphate adenylyltransferase | ATP + Phosphopantetheine <=> PPi + Dephospho-CoA | cytosol | 2.7.7.3 | - | -
rxn00100: ATP:dephospho-CoA 3'-phosphotransferase | ATP + Dephospho-CoA => ADP + CoA | cytosol | 2.7.1.24 | - | -
rxn02176: Dephospho-CoA nucleotidohydrolase | H2O + Dephospho-CoA => AMP + Phosphopantetheine | cytosol | 3.6.1.9 | - | -
rxn03047: ATP:pantothenate 4'-phosphotransferase | ATP + N-Pantothenoylcysteine <=> ADP + (R)-4'-Phosphopantothenoyl-L-cysteine | cytosol | 2.7.1.33 | - | -
rxn02341: N-[(R)-4'-Phosphopantothenoyl]-L-cysteine carboxy-lyase | H+ + (R)-4'-Phosphopantothenoyl-L-cysteine => CO2 + Phosphopantetheine | cytosol | 4.1.1.36 | - | -
rxn12510: ATP:pantothenate 4'-phosphotransferase | ATP + PAN => ADP + 4-phosphopantothenate | cytosol | 2.7.1.33 | - | -
rxn09177: phosphopantothenate-cysteine ligase | CTP + L-Cysteine + 4-phosphopantothenate => PPi + CMP + (R)-4'-Phosphopantothenoyl-L-cysteine | cytosol | 6.3.2.5 | - | -